A KEGG organism pathway
Organism: Desulfosarcina variabilis (Prokaryotes > Bacteria > Thermodesulfobacteriota > Desulfosarcina)
Genes are placed on KEGG's reference pathway by orthology. The organism may not use every step.
Only part of this genome's gene assignments is listed here.

## Interactions and regulation (reference wiring, genes placed by orthology)
- Dvar_47420 [mcp] activates Dvar_61080 [cheB] by phosphorylation.
- Dvar_61080 [cheB] inhibits Dvar_47420 [mcp] by demethylation.
- Dvar_61090 [cheR] activates Dvar_47420 [mcp] by methylation.

## Genes
- Dvar_61090: CheR: chemotaxis protein methyltransferase [K00575; EC 2.1.1.80]
- Dvar_25430: ThlA2: acetyl-CoA acetyltransferase [K00626; EC 2.3.1.9]
- Dvar_71130: AtoB1: acetyl-CoA acetyltransferase (acetoacetyl-CoA thiolase) [K00626; EC 2.3.1.9]
- Dvar_15710: alkaline phosphatase [K01077; EC 3.1.3.1]
- Dvar_80860: glutamine synthetase 3 (Glutamate--ammonia ligase III) [K01915; EC 6.3.1.2]
- Dvar_37140: putative polysaccharide export protein [K01991]
- Dvar_78990: periplasmic polysaccharide export protein [K01991]
- Dvar_39470: FlgM: predicted flagellar protein M, anti-sigma-28 factor [K02398]
- Dvar_39520: MotA: chemotaxis motility protein A [K02556]
- Dvar_56630: transcriptional regulator related to NifA, Fis family [K02584]
- Dvar_32230: RpoN: RNA polymerase sigma54 factor [K03092]
- Dvar_47420: methyl-accepting chemotaxis sensory transducer with Cache sensor [K03406]
- Dvar_61080: CheB3: chemotaxis protein-glutamate methylesterase [K03412; EC 3.1.1.61, 3.5.1.44]
- Dvar_03660: GlnB2: nitrogen regulatory protein PII [K04751]
- Dvar_22040: two component system response regulator [K07664]
- Dvar_27220: putative phosphatidic acid phosphatase, type 2 [K09474; EC 3.1.3.2]
- Dvar_58420: GltI: glutamate/aspartate ABC transpoter, periplasmic-binding protein [K10001]
- Dvar_03720: DctP1: C4-TRAP dicarboxylate transporter periplasmatic binding protein [K11688]
- Dvar_69220: DctP14: C4-TRAP dicarboxylate transporter periplasmatic binding protein [K11688]
- Dvar_13750: DctQ2: C4-TRAP dicarbooxylate transporter [K11689]
- Dvar_69210: DctQ14: C4-TRAP dicarbooxylate transporter [K11689]
- Dvar_03740: DctM1: C4-TRAP dicarboxylate transport system permease [K11690]
- Dvar_13760: DctM2: C4-TRAP dicarboxylate transport system permease [K11690]
- Dvar_17370: DctM3: C4-TRAP dicarboxylate transport system permease [K11690]

Name of this pathway: Two-component system - Desulfosarcina variabilis
KEGG pathway dvr02020
Class: Environmental Information Processing > Signal transduction

Two-component signal transduction systems enable bacteria to sense, respond, and adapt to changes in their environment or in their intracellular state. Each two-component system consists of a sensor protein-histidine kinase (HK) and a response regulator (RR). In the prototypical two-component pathway, the sensor HK phosphorylates its own conserved His residue in response to a signal(s) in the environment. Subsequently, the phosphoryl group of HK is transferred onto a specific Asp residue on the RR. The activated RR can then effect changes in cellular physiology, often by regulating gene expression. Two-component pathways thus often enable cells to sense and respond to stimuli by inducing changes in transcription.
